293424.15 (emmamglass/bacterialvaginosis_interactions): Pantothenate and CoA biosynthesis
Organism: uncultured Gardnerella sp.
8 reactions and 5 genes.
The model file names no subsystems; reactions are grouped by the subsystem or pathway that their identifiers have in BiGG, VMH, KEGG or MetaCyc, so a group may be only a fragment of its pathway.
The model names genes by KEGG entries, such as gva:HMPREF0424_1333. These are probably homologs, not this organism's own genes.

reaction | equation | compartment | EC | gene rule | PMID
rxn37906_c: (R)-Pantoate:NADP+ 2-oxidoreductase | Pantoate + NADP ⇌ 2-Dehydropantoate + NADPH + H+ | cytosol | 1.1.1.169 | gva:HMPREF0424_1333 | -
rxn33164_c: Acetolactate Synthase | 2 Pyruvate + H+ → ALCTT + CO2 | cytosol | 2.2.1.6 | gva:HMPREF0424_1043 | -
rxn02128_c: ATP:pantothenate 4'-phosphotransferase | Pantetheine + ATP ⇌ Phosphopantetheine + ADP + H+ | cytosol | 2.7.1.33, 2.7.1.34 | gva:HMPREF0424_1063 | -
rxn32643_c: Pantetheine-Phosphate Adenylyltransferase | Phosphopantetheine + ATP → Dephospho-CoA + PPi | cytosol | 2.7.7.3 | gva:HMPREF0424_0332 | -
rxn03047_c: ATP:pantothenate 4'-phosphotransferase | N-Pantothenoylcysteine + ATP ⇌ (R)-4'-Phosphopantothenoyl-L-cysteine + ADP + H+ | cytosol | 2.7.1.33 | gva:HMPREF0424_1063 | -
rxn06023_c: CoA:apo-[acyl-carrier-protein] pantetheinephosphotransferase | apo-ACP + CoA ⇌ Adenosine 3-5-bisphosphate + ACP | cytosol | 2.7.8.-, 2.7.8.7 | gva:HMPREF0424_1194 | -
rxn02130_c: (R)-pantetheine amidohydrolase | H2O + Pantetheine ⇌ Cysteamine + PAN | cytosol | 3.5.1.92 | - | -
rxn12510_c: ATP:pantothenate 4'-phosphotransferase | PAN + ATP ⇌ 4-phosphopantothenate + ADP + H+ | cytosol | 2.7.1.33 | gva:HMPREF0424_1063 | -